Methylglyoxal degradation in Luteibacter rhizovicinus

Class: Secondary metabolite metabolism. Proteins placed by automatic annotation (unreviewed entries).

Sub-pathway: (R)-lactate from methylglyoxal
Step 2 of 2: hydroxyacylglutathione hydrolase (EC 3.1.2.6). Genes: gloB (EC912_101370, A0A4R3YXT8)
  an S-(2-hydroxyacyl)glutathione + H2O = a 2-hydroxy carboxylate + glutathione + H(+) [RHEA:21864]

Not placed at a step:
Other members. Genes: EC912_11131 (A0A4R3YJ94)
